EMBL GEMs Clostridium puniceum DSM 2619: Transport, extracellular
Organism: Clostridium puniceum DSM 2619
32 reactions and 18 genes.
The model file names no subsystems; reactions are grouped by the subsystem or pathway that their identifiers have in BiGG, VMH, KEGG or MetaCyc, so a group may be only a fragment of its pathway.

1. 4 aminobutyrate reversible transport in via proton symport
   4-Aminobutanoate [extracellular space] + H+ [extracellular space] ⇌ 4-Aminobutanoate [cytosol] + H+ [cytosol]
   Genes: WP_077849553.1

2. Acetoacetate transport via proton symport
   Acetoacetate [extracellular space] + H+ [extracellular space] ⇌ Acetoacetate [cytosol] + H+ [cytosol]

3. Acetaldehyde reversible transport
   Acetaldehyde [extracellular space] ⇌ Acetaldehyde [cytosol]
   Genes: none (spontaneous)

4. D arabinose reversible transport
   D Arabinose [extracellular space] ⇌ D Arabinose [cytosol]

5. L arganine reversible transport via proton symport
   L-Arginine [extracellular space] + H+ [extracellular space] → L-Arginine [cytosol] + H+ [cytosol]
   Genes: WP_077848661.1

6. Benzoate transport (diffusion)
   Benzoate [extracellular space] ⇌ Benzoate [cytosol]
   Genes: none (spontaneous)

7. Lysine/Cadaverine antiporter
   1,5-Diaminopentane [cytosol] + H+ [extracellular space] + L-Lysine [extracellular space] → H+ [cytosol] + L-Lysine [cytosol] + 1,5-Diaminopentane [extracellular space]

8. CO2 transporter via diffusion
   CO2 [extracellular space] ⇌ CO2 [cytosol]
   Genes: none (spontaneous)

9. D lactate transport via proton symport
   H+ [extracellular space] + D-Lactate [extracellular space] ⇌ H+ [cytosol] + D-Lactate [cytosol]
   Genes: WP_077847935.1

10. Ethanolamine transport via diffusion  extracellular
   Ethanolamine [extracellular space] ⇌ Ethanolamine [cytosol]

11. Glycerol transport via channel
   Glycerol [cytosol] ⇌ Glycerol [extracellular space]
   Genes: WP_077847571.1

12. Glycine reversible transport via proton symport
   Glycine [extracellular space] + H+ [extracellular space] ⇌ Glycine [cytosol] + H+ [cytosol]
   Genes: WP_077848886.1

13. Guanine reversible transport via proton symport
   Guanine [extracellular space] + H+ [extracellular space] → Guanine [cytosol] + H+ [cytosol]
   Genes: WP_077849715.1

14. H2O transport via diffusion
   H2O [extracellular space] ⇌ H2O [cytosol]
   Genes: none (spontaneous)

15. H2St
   Hydrogen sulfide [extracellular space] ⇌ Hydrogen sulfide [cytosol]
   Genes: none (spontaneous)

16. Hypoxanthine reversible transport via proton symport
   H+ [extracellular space] + Hypoxanthine [extracellular space] → H+ [cytosol] + Hypoxanthine [cytosol]
   Genes: WP_077849715.1

17. L-idonate transport via proton symport, reversible, EC 3.6.3
   H+ [extracellular space] + L-Idonate [extracellular space] ⇌ H+ [cytosol] + L-Idonate [cytosol]

18. Potassium reversible transport  via proton symport
   H+ [extracellular space] + Potassium [extracellular space] → H+ [cytosol] + Potassium [cytosol]
   Genes: WP_077850048.1

19. L lactate reversible transport via proton symport
   H+ [extracellular space] + L-Lactate [extracellular space] ⇌ H+ [cytosol] + L-Lactate [cytosol]
   Genes: WP_077847939.1

20. L lysine reversible transport via proton symport
   H+ [extracellular space] + L-Lysine [extracellular space] → H+ [cytosol] + L-Lysine [cytosol]
   Genes: WP_077847368.1

21. Maltotetraose transport via ABC system, EC 3.6.3
   ATP [cytosol] + H2O [cytosol] + Maltotetraose [extracellular space] → ADP [cytosol] + H+ [cytosol] + Maltotetraose [cytosol] + Phosphate [cytosol]
   Genes: WP_077846057.1 and WP_077846059.1 and WP_077847994.1

22. Melibiose transport in via symport
   H+ [extracellular space] + Melibiose [extracellular space] → H+ [cytosol] + Melibiose [cytosol]
   Genes: WP_077849767.1

23. Sodium proton antiporter  HNA is 11
   Sodium [cytosol] + H+ [extracellular space] → H+ [cytosol] + Sodium [extracellular space]
   Genes: WP_077845431.1 or WP_077845995.1

24. Ammonia reversible transport
   Ammonium [extracellular space] ⇌ Ammonium [cytosol]
   Genes: WP_077846517.1 (can also be spontaneous)

25. NO transport (diffusion)
   Nitric oxide [extracellular space] ⇌ Nitric oxide [cytosol]

26. O2 transport  diffusion
   O2 [extracellular space] ⇌ O2 [cytosol]
   Genes: none (spontaneous)

27. Phosphate reversible transport via symport
   H+ [extracellular space] + Phosphate [extracellular space] ⇌ H+ [cytosol] + Phosphate [cytosol]
   Genes: WP_077848182.1

28. L proline reversible transport via proton symport
   H+ [extracellular space] + L-Proline [extracellular space] ⇌ H+ [cytosol] + L-Proline [cytosol]
   Genes: WP_077849553.1

29. Pyruvate transport in via proton symport
   H+ [extracellular space] + Pyruvate [extracellular space] ⇌ H+ [cytosol] + Pyruvate [cytosol]
   Genes: WP_077847939.1

30. Spermidine transport out via proton antiport
   Spermidine [cytosol] + H+ [extracellular space] → H+ [cytosol] + Spermidine [extracellular space]
   Genes: WP_077849120.1

31. Succinate transport via proton symport
   H+ [extracellular space] + Succinate [extracellular space] ⇌ H+ [cytosol] + Succinate [cytosol]

32. Urea transport via facilitate diffusion
   Urea [extracellular space] ⇌ Urea [cytosol]

Genes: WP_077849553.1, WP_077848661.1, WP_077847935.1, WP_077847571.1, WP_077848886.1, WP_077849715.1, WP_077850048.1, WP_077847939.1, WP_077847368.1, WP_077846057.1, WP_077846059.1, WP_077847994.1, WP_077849767.1, WP_077845431.1, WP_077845995.1, WP_077846517.1, WP_077848182.1, WP_077849120.1